Organism: Pseudoselenomonas ruminis. Proteins placed by automatic annotation (unreviewed entries).

Sub-pathway: L-valine from pyruvate
Step 1 of 4: acetolactate synthase (EC 2.2.1.6). Genes: ilvB (FZ040_03975, A0A5D6WAY9), ilvN (FZ040_00055, A0A5D6WBV3), ilvN (FZ040_03970, A0A5D6WC41), ilvB (FZ040_00080, A0A5D6WD76)
  2 pyruvate + H(+) = (2S)-2-acetolactate + CO2 [RHEA:25249]
Step 2 of 4: ketol-acid reductoisomerase (NADP(+)) (EC 1.1.1.86); ketol-acid reductoisomerase [NAD(P)(+)] (EC 1.1.1.383). Genes: ilvC (FZ040_00060, A0A5D6W9I3)
  (2R)-2,3-dihydroxy-3-methylbutanoate + NADP(+) = (2S)-2-acetolactate + NADPH + H(+) [RHEA:22068]
  (2R,3R)-2,3-dihydroxy-3-methylpentanoate + NADP(+) = (S)-2-ethyl-2-hydroxy-3-oxobutanoate + NADPH + H(+) [RHEA:13493]
Step 3 of 4: dihydroxy-acid dehydratase (EC 4.2.1.9). Genes: ilvD (FZ040_01920, A0A5D6W8L1)
  (2R,3R)-2,3-dihydroxy-3-methylpentanoate = (S)-3-methyl-2-oxopentanoate + H2O [RHEA:27694]
  (2R)-2,3-dihydroxy-3-methylbutanoate = 3-methyl-2-oxobutanoate + H2O [RHEA:24809]
Step 4 of 4: branched-chain-amino-acid transaminase (EC 2.6.1.42). Genes: FZ040_10425 (A0A5D6VZ67)
  L-isoleucine + 2-oxoglutarate = (S)-3-methyl-2-oxopentanoate + L-glutamate [RHEA:24801]
  L-leucine + 2-oxoglutarate = 4-methyl-2-oxopentanoate + L-glutamate [RHEA:18321]
  L-valine + 2-oxoglutarate = 3-methyl-2-oxobutanoate + L-glutamate [RHEA:24813]

Pathway: L-valine biosynthesis (amino-acid biosynthesis) in Pseudoselenomonas ruminis.
